Flavonoid biosynthesis

Organism: Cannabis sativa subsp. indica
Source: Plant Reactome R-CSK-1119531; GO: flavonoid biosynthetic process (GO:0009813)

Inferred computationally, by protein orthology, from the curated rice pathway; names of forms and residue numbers follow that pathway's proteins.

Part of: Secondary metabolism

Steps (the source gives no order):

Step 1: Naringenin-chalcone synthase
4-coumaroyl-CoA + coumaroyl-CoA + 3 Mal-CoA => apigenin + 3 CO2 + 4 CoA-SH
Takes place in: cytosol
Catalyst: Homologues of chalcone synthase (LOC_OS07G11440.1), naringenin-chalcone synthase activity (EC 2.3.1.74)
Where:
  Mal-CoA = malonyl-CoA(5-)
  CoA-SH = coenzyme A(4-)
  Homologues of chalcone synthase (LOC_OS07G11440.1) = any of PK12303.1, PK06285.1, PK00885.1, PK08952.1, PK02382.1

Step 2: Naringenin 3-dioxygenase
naringenin + O2 + 2OG => CO2 + SUCCA + dihydrokaempferol
Takes place in: cytosol
Catalyst: naringenin,3-dioxygenase, flavanone 3-dioxygenase activity (EC 1.14.11.9)
Where:
  naringenin = (S)-naringenin
  2OG = 2-oxoglutarate(2-)
  SUCCA = succinate(2-)
  naringenin,3-dioxygenase = any of Homologues of flavonol synthase/flavanone 3-hydroxylase (LOC_OS11G25060.1), Homologues of naringenin,2-oxoglutarate 3-dioxygenase (LOC_OS04G56700.1)
  Homologues of flavonol synthase/flavanone 3-hydroxylase (LOC_OS11G25060.1) = any of PK11216.1, PK19754.1
  Homologues of naringenin,2-oxoglutarate 3-dioxygenase (LOC_OS04G56700.1) = any of PK18994.1, PK12191.1

Step 3: 4-coumaroyl-CoA+coumaroyl-CoA+malonyl-CoA+NADPH->isoliquiritigenin+coenzyme A+CO2+NADP++H2O
4-coumaroyl-CoA + coumaroyl-CoA + NADPH + 3 Mal-CoA + H+ => isoliquiritigenin + 3 CO2 + NADP+ + H2O + 4 CoA-SH
Takes place in: cytosol
Catalyst: Homologues of chalcone synthase (LOC_OS07G11440.1), acyltransferase activity, transferring groups other than amino-acyl groups (EC 2.3.1)

Genes (9): PK00885.1, PK02382.1, PK06285.1, PK08952.1, PK11216.1, PK12191.1, PK12303.1, PK18994.1, PK19754.1